Organism: Neolewinella marina. Proteins placed by automatic annotation (unreviewed entries).

Sub-pathway: glutathione from L-cysteine and L-glutamate
Step 2 of 2: glutathione synthase (EC 6.3.2.3). Genes: gshB (CGL56_04010, A0A2G0CJS2)
  gamma-L-glutamyl-L-cysteine + glycine + ATP = glutathione + ADP + phosphate + H(+) [RHEA:13557]

Pathway: glutathione biosynthesis (sulfur metabolism) in Neolewinella marina.
